Organism: Capsicum annuum
Source: MapMan bin assignment (PLAZA 5.0)

Genes assigned to this bin (1):
- CAN.G624.1

MapMan bin: Carbohydrate metabolism > oxidative pentose phosphate pathway > non-oxidative phase > transaldolase
Identifier: 3.9.2.4
Parent bin: Carbohydrate metabolism > oxidative pentose phosphate pathway > non-oxidative phase
